Steroid degradation - Arcobacter roscoffensis
KEGG pathway aros00984
Organism: Arcobacter roscoffensis (Prokaryotes > Bacteria > Campylobacterota > Arcobacter)
Genes are placed on KEGG's reference pathway by orthology. The organism may not use every step.
Class: Metabolism > Xenobiotics biodegradation and metabolism

Reactions:
* 3-[(3aS,4S,5R,7aS)-5-Hydroxy-7a-methyl-1-oxooctahydro-1H-inden-4-yl]-3-oxopropanoyl-CoA => Acetyl-CoA + (3aS,4S,5R,7aS)-5-Hydroxy-7a-methyl-1-oxooctahydro-1H-indene-4-carboxyl-CoA. 3-[(3aS,4S,5R,7aS)-5-Hydroxy-7a-methyl-1-oxooctahydro-1H-inden-4-yl]-3-oxopropanoyl-CoA + CoA <=> (3aS,4S,5R,7aS)-5-Hydroxy-7a-methyl-1-oxooctahydro-1H-indene-4-carboxyl-CoA + Acetyl-CoA (R13479, EC 2.3.1.16). Catalysed by acetyl-CoA acyltransferase: NJU99_06190.
* 9-Carboxy-6-methyl-3,7-dioxononanoyl-CoA => Acetyl-CoA + 7-Carboxy-4-methyl-5-oxoheptanoyl-CoA. 9-Carboxy-6-methyl-3,7-dioxononanoyl-CoA + CoA <=> 7-Carboxy-4-methyl-5-oxoheptanoyl-CoA + Acetyl-CoA (R13483, EC 2.3.1.16). Catalysed by acetyl-CoA acyltransferase: NJU99_06190.
* 2-Hydroxy-cis-hex-2,4-dienoate => 4-Hydroxy-2-oxohexanoic acid. 2-Hydroxy-cis-hex-2,4-dienoate + H2O <=> 4-Hydroxy-2-oxohexanoic acid (R05864, EC 4.2.1.132). Catalysed by 2-oxopent-4-enoate/cis-2-oxohex-4-enoate hydratase: dmpE (NJU99_01640).
* 4-Hydroxy-2-oxohexanoic acid => Pyruvate + Propanal. Propanal + Pyruvate <=> 4-Hydroxy-2-oxohexanoic acid (R05298, EC 4.1.3.43). Catalysed by 4-hydroxy-2-oxovalerate/4-hydroxy-2-oxohexanoate aldolase: dmpG (NJU99_01650).
* Propanal <=> Propanoyl-CoA. Propanal + NAD+ + CoA <=> Propanoyl-CoA + NADH + H+ (R09097, EC 1.2.1.87). Catalysed by acetaldehyde/propanal dehydrogenase: NJU99_01645.
* 3,24-Dioxocholest-4-en-26-oyl-CoA => Propanoyl-CoA + 3-Oxochol-4-en-24-oyl-CoA. 3,24-Dioxocholest-4-en-26-oyl-CoA + CoA <=> 3-Oxochol-4-en-24-oyl-CoA + Propanoyl-CoA (R13467, EC 2.3.1.16). Catalysed by acetyl-CoA acyltransferase: NJU99_06190.
* 3,22-Dioxochol-4-en-24-oyl-CoA => Acetyl-CoA + 3-Oxopregnene-20-carboxyl-CoA. 3,22-Dioxochol-4-en-24-oyl-CoA + CoA <=> 3-Oxopregnene-20-carboxyl-CoA + Acetyl-CoA (R13471, EC 2.3.1.16). Catalysed by acetyl-CoA acyltransferase: NJU99_06190.
